# O-Antigen nucleotide sugar biosynthesis - Salinicoccus sp. HZC-1
KEGG pathway sahz00541
Organism: Salinicoccus sp. HZC-1 (Prokaryotes > Bacteria > Bacilli > Salinicoccus)
The steps and any description are KEGG's general ones. This genome's genes are matched to them by orthology.
Only part of this genome's gene assignments is listed here.
Class: Metabolism > Glycan biosynthesis and metabolism

## Reactions
UDP-N-acetyl-alpha-D-glucosamine => UDP-2-acetamido-4-dehydro-2,6-dideoxyglucose. UDP-N-acetyl-alpha-D-glucosamine <=> UDP-2-acetamido-4-dehydro-2,6-dideoxyglucose + H2O (R10266, EC 4.2.1.135). Catalysed by UDP-N-acetylglucosamine 4,6-dehydratase: ACKRAT_03815.
UDP-N-acetyl-alpha-D-glucosamine <=> UDP-N-acetyl-D-mannosamine (R00420, EC 5.1.3.14). Catalysed by UDP-N-acetylglucosamine 2-epimerase (non-hydrolysing): wecB (ACKRAT_12130).
D-Glucose 1-phosphate <=> UDP-glucose. UTP + D-Glucose 1-phosphate <=> Diphosphate + UDP-glucose (R00289, EC 2.7.7.9). Catalysed by UTP--glucose-1-phosphate uridylyltransferase: galU (ACKRAT_03230).
N-Acetyl-alpha-D-glucosamine 1-phosphate => UDP-N-acetyl-alpha-D-glucosamine. UTP + N-Acetyl-alpha-D-glucosamine 1-phosphate <=> Diphosphate + UDP-N-acetyl-alpha-D-glucosamine (R00416, EC 2.7.7.23). Catalysed by bifunctional UDP-N-acetylglucosamine pyrophosphorylase / glucosamine-1-phosphate N-acetyltransferase: glmU (ACKRAT_14085).

## Modules complete in this genome
UDP-ManNAcA biosynthesis, UDP-GlcNAc => UDP-ManNAcA (M01014)
